# Protein modification > protein folding > peptidyl-prolyl isomerase (Parvulin)

Organism: Gossypium hirsutum
Source: MapMan bin assignment (PLAZA 5.0)

Genes assigned to this bin (8):
- Gohir.A07G064200
- Gohir.A07G121100
- Gohir.A10G097900
- Gohir.A11G041500
- Gohir.D07G069000
- Gohir.D07G125300
- Gohir.D10G090300
- Gohir.D11G044800

Identifier: 18.13.4
Parent bin: Protein modification > protein folding
